Ommochrome biosynthesis in Dinoponera quadriceps

Class: Pigment biosynthesis. Proteins placed by automatic annotation (unreviewed entries).

Member: tryptophan 2,3-dioxygenase (EC 1.13.11.11). Genes: LOC106744592 (A0A6P3XAT6)
  L-tryptophan + O2 = N-formyl-L-kynurenine [RHEA:24536]
